Cholesterol biosynthesis in Chloropsis hardwickii

Class: Steroid biosynthesis. Proteins placed by automatic annotation (unreviewed entries).

Member: Delta(14)-sterol reductase (EC 1.3.1.70). Genes: Lbr (CHLHAR_R12838, A0A850VHH5)
  4,4-dimethyl-5alpha-cholesta-8,24-dien-3beta-ol + NADP(+) = 4,4-dimethyl-5alpha-cholesta-8,14,24-trien-3beta-ol + NADPH + H(+) [RHEA:18561]
  4,4-dimethyl-8,14-cholestadien-3beta-ol + NADPH + H(+) = 4,4-dimethyl-5alpha-cholest-8-en-3beta-ol + NADP(+) [RHEA:46812]
  5alpha-cholest-8,14-dien-3beta-ol + NADPH + H(+) = 5alpha-cholest-8-en-3beta-ol + NADP(+) [RHEA:46456]
Member: 7-dehydrocholesterol reductase (EC 1.3.1.21). Genes: Dhcr7 (CHLHAR_R01416, A0A850V7L5)
  cholesterol + NADP(+) = 7-dehydrocholesterol + NADPH + H(+) [RHEA:23984]
  7-dehydrodesmosterol + NADPH + H(+) = desmosterol + NADP(+) [RHEA:46740]
